Organism: Coffea canephora
Source: MapMan bin assignment (PLAZA 5.0)

CHD1-type factor (1):
Cc01_g05810

CHD3-type factor (2):
Cc08_g00060, Cc09_g05810

MapMan bin: Chromatin organisation > nucleosome remodeling > CHD chromatin remodeling activities
Identifier: 12.4.7
Parent bin: Chromatin organisation > nucleosome remodeling
Child terms with annotated genes: Chromatin organisation > nucleosome remodeling > CHD chromatin remodeling activities > CHD1-type chromatin remodeling factor (CHR5) (1); Chromatin organisation > nucleosome remodeling > CHD chromatin remodeling activities > CHD3-type chromatin remodeling factor (PKL/PKR) (2)
